Organism: Alloyangia pacifica YSBP01, genome GCF_003111685.1 (Alphaproteobacteria); 2 of 2 orthologous groups of one pathway present.

- AdhE, Succinate-semialdehyde dehydrogenase (COG1012; EC 1.2.1.16): CEW88_RS00055 (WP_108967421.1, 491 aa), CEW88_RS04290 (WP_108964840.1, 459 aa), CEW88_RS05990 (WP_108965140.1, 508 aa), CEW88_RS06150 (WP_108965166.1, 482 aa), CEW88_RS07830 (WP_108965689.1, 499 aa), CEW88_RS10985 (WP_108966742.1, 505 aa), CEW88_RS12465 (WP_108967236.1, 481 aa), CEW88_RS13975 (WP_108968150.1, 479 aa), CEW88_RS14575 (WP_108968333.1, 779 aa), CEW88_RS15375 (WP_108968597.1, 485 aa), CEW88_RS16115 (WP_108968845.1, 511 aa), CEW88_RS16590 (WP_108969000.1, 474 aa), CEW88_RS17250 (WP_108969214.1, 486 aa), CEW88_RS19225 (WP_108969984.1, 487 aa), CEW88_RS19335 (WP_108970024.1, 478 aa), CEW88_RS21180 (WP_108970340.1, 487 aa), CEW88_RS21255 (WP_108970351.1, 506 aa), CEW88_RS21695 (WP_108970617.1, 504 aa), CEW88_RS22825 (WP_108970688.1, 548 aa), CEW88_RS22855 (WP_108970693.1, 689 aa)
- PutA, Proline dehydrogenase (COG0506; EC 1.5.5.2): CEW88_RS11695 (WP_108966985.1, 1142 aa)

Pathway or system: Proline degradation.
